Organism: Nocardioides soli. Proteins placed by automatic annotation (unreviewed entries).

Sub-pathway: glycine from L-serine
Step 1 of 1: glycine hydroxymethyltransferase (EC 2.1.2.1). Genes: glyA (FHU40_002866, A0A7W4VX02), glyA (FHU40_004153, A0A7W4VYV3)
  (6R)-5,10-methylene-5,6,7,8-tetrahydrofolate + glycine + H2O = (6S)-5,6,7,8-tetrahydrofolate + L-serine [RHEA:15481]

Pathway: glycine biosynthesis (amino-acid biosynthesis) in Nocardioides soli.
